# Nicotinate and nicotinamide metabolism - Schistocerca gregaria (desert locust)
KEGG pathway sgre00760
Organism: Schistocerca gregaria (desert locust) (Eukaryotes > Animals > Insects > other Insecta)
Projected from a reference pathway through KEGG orthologs, so not all of it need apply to this organism.
Class: Metabolism > Metabolism of cofactors and vitamins

Reactions
* Nicotinate D-ribonucleotide <=> Deamino-NAD+. ATP + Nicotinate D-ribonucleotide <=> Diphosphate + Deamino-NAD+ (R03005, EC 2.7.7.1, 2.7.7.18). Catalysed by nicotinamide mononucleotide adenylyltransferase: Nmnat (126356144).
* Deamino-NAD+ => NAD+. ATP + Deamino-NAD+ + L-Glutamine + H2O <=> AMP + Diphosphate + NAD+ + L-Glutamate (R00257, EC 6.3.5.1). Catalysed by NAD+ synthase (glutamine-hydrolysing): 126328218, Nadsyn (126353906).
* Nicotinate D-ribonucleotide <=> Nicotinate. Nicotinate D-ribonucleotide + Diphosphate + ADP + Orthophosphate <=> Nicotinate + 5-Phospho-alpha-D-ribose 1-diphosphate + ATP + H2O + H+ (R01724, EC 6.3.4.21). Catalysed by nicotinate phosphoribosyltransferase: 126326118, Naprt (126344596).
* Nicotinate D-ribonucleotide => Nicotinate D-ribonucleoside. Nicotinate D-ribonucleotide + H2O <=> Nicotinate D-ribonucleoside + Orthophosphate (R03346, EC 3.1.3.5). Catalysed by 5'-nucleotidase: Nt5b (126275603), 126278552, 126317483; 5'-nucleotidase: 126335184.
* Nicotinate D-ribonucleoside <=> Nicotinate. Nicotinate D-ribonucleoside + Orthophosphate <=> Nicotinate + alpha-D-Ribose 1-phosphate + H+ (R02295, EC 2.4.2.1). Catalysed by purine-nucleoside phosphorylase: 126354813, 126356050.
* Deamino-NAD+ => Nicotinate D-ribonucleotide. Deamino-NAD+ + H2O <=> AMP + Nicotinate D-ribonucleotide (R03004, EC 3.6.1.22). Catalysed by NAD+ diphosphatase: 126362540.
* NAD+ => Nicotinamide. NAD+ + H2O <=> Nicotinamide + ADP-ribose (R00102, EC 3.2.2.6). Catalysed by NAD(+) hydrolase SARM1: Sarm (126327189).
* NAD+ => Nicotinamide D-ribonucleotide. NAD+ + H2O <=> AMP + Nicotinamide D-ribonucleotide (R00103, EC 3.6.1.22). Catalysed by NAD+ diphosphatase: 126362540.
* Nicotinamide D-ribonucleotide <=> NAD+. ATP + Nicotinamide D-ribonucleotide <=> Diphosphate + NAD+ (R00137, EC 2.7.7.1, 2.7.7.18). Catalysed by nicotinamide mononucleotide adenylyltransferase: Nmnat.
* NAD+ => NADP+. ATP + NAD+ <=> ADP + NADP+ (R00104, EC 2.7.1.23). Catalysed by NAD+ kinase: 126335033, Nadk2 (126336922).
* NAD+ => Nicotinamide. NAD+ + Histone N6-acetyl-L-lysine + H2O <=> Nicotinamide + Histone-L-lysine + O-Acetyl-ADP-ribose + H+ (R10633, EC 2.3.1.286). Catalysed by NAD-dependent protein deacetylase sirtuin 2: 126332786, Sirt2 (126348063); NAD-dependent protein deacetylase sirtuin 3: 126355076; NAD-dependent protein deacetylase/lipoamidase sirtuin 4: Sirt4 (126283966); NAD-dependent protein deacetylase sirtuin 5: 126334286; NAD-dependent protein deacetylase sirtuin 6: Sirt6 (126281208).
* NAD+ => Nicotinamide. NAD+ + Protein N6-acetyl-L-lysine + H2O <=> Nicotinamide + Protein lysine + O-Acetyl-ADP-ribose + H+ (R10634, EC 2.3.1.286). Catalysed by NAD-dependent protein deacetylase sirtuin 2: 126332786, Sirt2; NAD-dependent protein deacetylase sirtuin 3: 126355076; NAD-dependent protein deacetylase/lipoamidase sirtuin 4: Sirt4; NAD-dependent protein deacetylase sirtuin 5: 126334286; NAD-dependent protein deacetylase sirtuin 6: Sirt6.
* NAD+ <=> NADP+. NADPH + NAD+ + H+ <=> NADP+ + NADH + H+ (R13176, EC 7.1.1.1). Catalysed by proton-translocating NAD(P)+ transhydrogenase: 126335243.
* Nicotinamide D-ribonucleotide => Nicotinamide-beta-riboside. Nicotinamide D-ribonucleotide + H2O <=> Nicotinamide-beta-riboside + Orthophosphate (R02323, EC 3.1.3.5). Catalysed by 5'-nucleotidase: Nt5b, 126278552, 126317483; 5'-nucleotidase: 126335184.
* Nicotinamide-beta-riboside <=> Nicotinamide. Nicotinamide-beta-riboside + Orthophosphate <=> Nicotinamide + alpha-D-Ribose 1-phosphate (R02294, EC 2.4.2.1). Catalysed by purine-nucleoside phosphorylase: 126354813, 126356050.
